MapMan bin: Redox homeostasis > ascorbate-based redox regulation > ascorbate metabolism > L-galactose biosynthesis pathway > L-galactose dehydrogenase (GalDH)
Species: Zea mays
Database: MapMan bin assignment (PLAZA 5.0)
Identifier: 10.5.6.1.7
Parent bin: Redox homeostasis > ascorbate-based redox regulation > ascorbate metabolism > L-galactose biosynthesis pathway

Genes assigned to this bin (1):
- LOC732776 (uncharacterized LOC732776)
